One subsystem of AGORA2 Paeniclostridium sordellii SSCC33589, a genome-scale metabolic model of Paeniclostridium sordellii SSCC33589, version 2.01: 5 reactions and 7 genes.
Reactions are grouped by the subsystem they have in other AGORA2 strains.

- L-alanine + H+ + Pimeloyl-CoA ⇌ 8-Amino-7-oxononanoate + CO2 + CoA in the cytoplasm. 8-amino-7-oxononanoate synthase (EC 2.3.1.47), encoded by Paeniclostridium_sordellii_SSCC33589__.RAST.CDS.2463.
- 8-Amino-7-oxononanoate + S-Adenosyl-L-methionine ⇌ S-Adenosyl-4-methylthio-2-oxobutanoate + 7,8-Diaminononanoate in the cytoplasm. adenosylmethionine-8-amino-7-oxononanoate transaminase (EC 2.6.1.62), encoded by Paeniclostridium_sordellii_SSCC33589__.RAST.CDS.173.
- ATP + CO2 + 7,8-Diaminononanoate → ADP + Dethiobiotin + 3 H+ + phosphate in the cytoplasm. dethiobiotin synthase (EC 6.3.3.3), encoded by Paeniclostridium_sordellii_SSCC33589__.RAST.CDS.174.
- S-Adenosyl-L-methionine + Dethiobiotin + Sulfur → Biotin + 5-Deoxyadenosine + H+ + L-methionine in the cytoplasm. Biotin synthase (EC 2.8.1.6), encoded by Paeniclostridium_sordellii_SSCC33589__.RAST.CDS.175.
- Holocarboxylase (biotin covalent bound to Lys residue of apoC) + ATP + Bicarbonate → ADP + Carboxybiotin-carboxyl-carrier protein + H+ + phosphate in the cytoplasm. biotin-carboxyl-carrier-protein:carbon-dioxide ligase (ADP-forming), encoded by Paeniclostridium_sordellii_SSCC33589__.RAST.CDS.3338 and Paeniclostridium_sordellii_SSCC33589__.RAST.CDS.1336 and unknown gene and Paeniclostridium_sordellii_SSCC33589__.RAST.CDS.1335.

Subsystem: Biotin metabolism